2834113.3 (emmamglass/ProbioticsAndWomensHealth): Ascorbate and aldarate metabolism
Organism: Alistipes montrealensis
4 reactions and 5 genes.
The model file names no subsystems; reactions are grouped by the subsystem or pathway that their identifiers have in BiGG, VMH, KEGG or MetaCyc, so a group may be only a fragment of its pathway.
The model names genes by KEGG entries, such as psl:Psta_4204. These are probably homologs, not this organism's own genes.

1. L-Gulono-1,4-lactone lactonohydrolase, EC 3.1.1.17, 3.1.1.25
   L-Gulonolactone + H2O <=> Gulonate + H+  (cytosol)
   Genes: psl:Psta_4204

2. L-ascorbate 6-phosphate lactonase, EC 3.1.1.-
   L-Ascorbate 6-phosphate + H2O <=> 3-keto-L-gulonate-6-phosphate  (cytosol)
   Genes: meku:HUW50_17530 or sga:GALLO_2113

3. L-Galactose:Nad+ 1-Oxidoreductase, EC 1.1.1.122, 1.1.1.316
   L-Galactose + NAD <=> L-Galactono-1,4-lactone + NADH + H+  (cytosol)
   Genes: rhoz:GXP67_16440

4. D-Glucuronolactone:NAD+ oxidoreductase, EC 1.2.1.3
   Glucurone + 2 H2O + NAD <=> D-Glucarate + NADH + 3 H+  (cytosol)
   Genes: ash:AL1_16690

Genes: psl:Psta_4204, meku:HUW50_17530, sga:GALLO_2113, rhoz:GXP67_16440, ash:AL1_16690